# Tfr2
Organism: Mus musculus (translated from human by orthology)
Evidence: text mining, prediction, high-throughput screens or automatic expansion of pathway diagrams; not curated as such by hand
Identifier: Q9JKX3
Protein name: Transferrin receptor protein 2

Text-mined or predicted regulation:
1. Transcription factors without a cited paper, each regulates transcription of Tfr2: Ctcf, Egr1, Gata3, Tfap2c [PAZAR, DoRothEA confidence D]; E2f1 [HOCOMOCO, PAZAR, DoRothEA confidence C]; Gata1, Tal1, Zbtb7a [ENCODE-proximal]; Hnf4a [ARACNe-GTEx, HOCOMOCO, JASPAR, PAZAR, DoRothEA confidence B]; Klf13, Mynn, Thap11 [ReMap, DoRothEA confidence D]